# Chloroalkane and chloroalkene degradation - Gemmata sp. SH-PL17
KEGG pathway ges00625
Organism: Gemmata sp. SH-PL17 (Prokaryotes > Bacteria > Planctomycetota > Gemmata)
Derived from the reference map by orthology, which does not show that the pathway is active here.
Class: Metabolism > Xenobiotics biodegradation and metabolism

## Reactions
* Chloroacetaldehyde => Chloroacetic acid. Chloroacetaldehyde + NAD+ + H2O <=> Chloroacetic acid + NADH + H+ (R05286, EC 1.2.1.3). Catalysed by aldehyde dehydrogenase (NAD+): aldHT (VT84_02770), betB_2 (VT84_32325).
* trans-3-Chloro-2-propene-1-ol => trans-3-Chloroallyl aldehyde. trans-3-Chloro-2-propene-1-ol + NAD+ <=> trans-3-Chloroallyl aldehyde + NADH + H+ (R05233, EC 1.1.1.1). Catalysed by S-(hydroxymethyl)glutathione dehydrogenase / alcohol dehydrogenase: xylB_1 (VT84_14575).
* trans-3-Chloroallyl aldehyde => trans-3-Chloroacrylic acid. trans-3-Chloroallyl aldehyde + H2O <=> trans-3-Chloroacrylic acid + 2 H+ (R05237, EC 1.2.1.3). Catalysed by aldehyde dehydrogenase (NAD+): aldHT, betB_2.
* cis-3-Chloro-2-propene-1-ol => cis-3-Chloroallyl aldehyde. cis-3-Chloro-2-propene-1-ol + NAD+ <=> cis-3-Chloroallyl aldehyde + NADH + H+ (R05234, EC 1.1.1.1). Catalysed by S-(hydroxymethyl)glutathione dehydrogenase / alcohol dehydrogenase: xylB_1.
* cis-3-Chloroallyl aldehyde => cis-3-Chloroacrylic acid. cis-3-Chloroallyl aldehyde + H2O <=> cis-3-Chloroacrylic acid + 2 H+ (R05238, EC 1.2.1.3). Catalysed by aldehyde dehydrogenase (NAD+): aldHT, betB_2.
